Acetyl-CoA biosynthesis in Skermanella aerolata

Class: Metabolic intermediate biosynthesis. Proteins placed by automatic annotation (unreviewed entries).

Sub-pathway: acetyl-CoA from acetate
Step 1 of 2: acetate kinase (EC 2.7.2.1). Genes: ackA_1 (SAE02_30280, A0A512DRN5), ackA_2 (SAE02_42130, A0A512DUC0)
  acetate + ATP = acetyl phosphate + ADP [RHEA:11352]
